cellulose biosynthesis

Organism: Zea mays CML333
Source: MaizeGDB_E2P2_CML333 E2P2 pathway table (computationally predicted pathway/genome database)

Identifier: PWY-1001
Pathway class: Primary Cell Wall; Polysaccharide Biosynthesis; Secondary Cell Wall
Evidence in the reference record: experimental

Summary (from the reference record of this pathway):
Cellulose is present universally in the cell walls of plants. It accounts for about 20% (by weight) of the primary cell walls and about 50% of the secondary cell walls. The primary structure of cellulose is a linear array of D-glucose joined by beta (1,4) glycosyl linkage. The biosynthesis of cellulose is catalyzed by the cellulose synthase enzyme complex which is visualized as rosettes located in the plasma membrane. It is proposed that each rosette is composed of six subunits, and each rosette subunit in turn is composed of 6 cellulose synthases. Each individual cellulose synthase catalyzes the formation of one glucan chain which then associates with neighbor chains of the same rosette to form cellulose microfibrils [PMID 12514238]. In Arabidopsis, at least six cellulose synthase genes were shown to be required in cellulose synthesis. CesA1, CesA3, and CesA6 are involved in cellulose biosynthesis in the primary walls. CesA4, CesA7, and CesA8 are involved in cellulose synthesis in the secondary walls. Mutant and mutant complementation analysis indicate that these isoforms of cellulose synthase are not functionally redundant. UDP-glucose channeled from sucrose degradation is the substrate for cellulose synthesis. It was hypothesized that cellulose synthesis needs a primer. Recent work in cotton has shown that sitosterol-beta-glucose can serve as a primer. UDP-glucose can be used to form sterol cellodextrins from sitosterol-beta-glucose, presumably catalyzed by a cellulose synthase [PMID 11778054]. In addition to cellulose synthase, endo-1,4-beta-glucanase is also required in cellulose biosynthesis. It is possibly involved in trimming off defective glucans from the growing microfibrils, or cleaving off the sitosterol-beta-glucose primer from the growing glucan chains [PMID 11351091].

Reactions in order:
1. UDP-α-D-glucose + cellulose => cellulose + UDP (EC 2.4.1.12; CELLULOSE-SYNTHASE-UDP-FORMING-RXN)
   enzyme: cellulose synthase (UDP-forming), encoded by Zm00026ab002010, Zm00026ab034690, Zm00026ab046490, Zm00026ab048170, Zm00026ab061940, Zm00026ab063900, Zm00026ab082990, Zm00026ab095690, Zm00026ab097020, Zm00026ab097230, Zm00026ab099400, Zm00026ab099760, Zm00026ab122710, Zm00026ab140410, Zm00026ab154220, Zm00026ab177200, Zm00026ab189750, Zm00026ab209890, Zm00026ab211300, Zm00026ab251930, Zm00026ab255640, Zm00026ab269650, Zm00026ab279260, Zm00026ab279750, Zm00026ab279760, Zm00026ab279830, Zm00026ab286050, Zm00026ab306170, Zm00026ab307680, Zm00026ab309110, Zm00026ab316900, Zm00026ab319940, Zm00026ab348990, Zm00026ab373840, Zm00026ab390150, Zm00026ab429330

Genes (36): Zm00026ab002010, Zm00026ab034690, Zm00026ab046490, Zm00026ab048170, Zm00026ab061940, Zm00026ab063900, Zm00026ab082990, Zm00026ab095690, Zm00026ab097020, Zm00026ab097230, Zm00026ab099400, Zm00026ab099760, Zm00026ab122710, Zm00026ab140410, Zm00026ab154220, Zm00026ab177200, Zm00026ab189750, Zm00026ab209890, Zm00026ab211300, Zm00026ab251930, Zm00026ab255640, Zm00026ab269650, Zm00026ab279260, Zm00026ab279750, Zm00026ab279760, Zm00026ab279830, Zm00026ab286050, Zm00026ab306170, Zm00026ab307680, Zm00026ab309110, Zm00026ab316900, Zm00026ab319940, Zm00026ab348990, Zm00026ab373840, Zm00026ab390150, Zm00026ab429330
